DTTP biosynthesis in Paraburkholderia sediminicola

Class: Pyrimidine metabolism. Proteins placed by automatic annotation (unreviewed entries).

Member: thymidylate synthase (EC 2.1.1.45). Genes: thyA (LMG24238_02890, A0A6J5B1J6)
  dUMP + (6R)-5,10-methylene-5,6,7,8-tetrahydrofolate = 7,8-dihydrofolate + dTMP [RHEA:12104]
